Glycolysis in Rheinheimera salexigens

Class: Carbohydrate degradation. Proteins placed by automatic annotation (unreviewed entries).

Sub-pathway: D-glyceraldehyde 3-phosphate and glycerone phosphate from D-glucose
Step 2 of 4: glucose-6-phosphate isomerase (EC 5.3.1.9). Genes: pgi (BI198_05490, A0A1E7Q4M1)
  alpha-D-glucose 6-phosphate = beta-D-fructose 6-phosphate [RHEA:11816]
Step 3 of 4: 6-phosphofructokinase (EC 2.7.1.11). Genes: BI198_09020 (A0A1E7Q6I0)
  beta-D-fructose 6-phosphate + ATP = beta-D-fructose 1,6-bisphosphate + ADP + H(+) [RHEA:16109]
Step 4 of 4: fructose-bisphosphate aldolase (EC 4.1.2.13). Genes: BI198_10125 (A0A1E7Q6S8)
  beta-D-fructose 1,6-bisphosphate = D-glyceraldehyde 3-phosphate + dihydroxyacetone phosphate [RHEA:14729]

Sub-pathway: D-glyceraldehyde 3-phosphate from glycerone phosphate
Step 1 of 1: triose-phosphate isomerase (EC 5.3.1.1). Genes: tpiA (BI198_14635, A0A1E7Q956)
  D-glyceraldehyde 3-phosphate = dihydroxyacetone phosphate [RHEA:18585]

Sub-pathway: pyruvate from D-glyceraldehyde 3-phosphate
Step 2 of 5: phosphoglycerate kinase (EC 2.7.2.3). Genes: pgk (BI198_10130, A0A1E7Q6Z0)
  (2R)-3-phosphoglycerate + ATP = (2R)-3-phospho-glyceroyl phosphate + ADP [RHEA:14801]
Step 3 of 5: phosphoglycerate mutase (2,3-diphosphoglycerate-dependent) (EC 5.4.2.11); phosphoglycerate mutase (2,3-diphosphoglycerate-independent) (EC 5.4.2.12). Genes: gpmI (BI198_04820, A0A1E7Q461)
  (2R)-2-phosphoglycerate = (2R)-3-phosphoglycerate [RHEA:15901]
Step 4 of 5: phosphopyruvate hydratase (EC 4.2.1.11). Genes: eno (BI198_05745, A0A1E7Q4Y3)
  (2R)-2-phosphoglycerate = phosphoenolpyruvate + H2O [RHEA:10164]
Step 5 of 5: pyruvate kinase (EC 2.7.1.40). Genes: BI198_09010 (A0A1E7Q6F1)
  pyruvate + ATP = phosphoenolpyruvate + ADP + H(+) [RHEA:18157]
